Mureine biosynthesis in Haematospirillum jordaniae H5569

Genome GCF_001611975.1 (Alphaproteobacteria); 11 of 11 orthologous groups present.

- MurA, UDP-N-acetylglucosamine enolpyruvyl transferase (COG0766; EC 2.5.1.7): AY555_RS06620 (WP_066136713.1, 433 aa)
- MurB, UDP-N-acetylmuramate dehydrogenase (COG0812; 1.3.1.98): AY555_RS06110 (WP_245176974.1, 301 aa)
- MurC, UDP-N-acetylmuramate-alanine ligase (COG0773; EC 6.3.2.8): AY555_RS06115 (WP_066134774.1, 476 aa)
- MurD, UDP-N-acetylmuramoylalanine-D-glutamate ligase (COG0771; EC 6.3.2.9): AY555_RS06130 (WP_066134782.1, 467 aa)
- MurE, UDP-N-acetylmuramyl tripeptide synthase (COG0769; EC 6.3.2.13): AY555_RS06145 (WP_082811883.1, 493 aa)
- MurF, UDP-N-acetylmuramyl pentapeptide synthase (COG0770; EC 6.3.2.10): AY555_RS06140 (WP_066134790.1, 469 aa)
- Rfe, UDP-N-acetylmuramyl pentapeptide phosphotransferase/UDP-N-acetylglucosamine-1-phosphate transferase (COG0472; EC 2.7.8.13): AY555_RS02420 (WP_066132960.1, 339 aa), AY555_RS06135 (WP_066134785.1, 361 aa)
- MurG, UDP-N-acetylglucosamine:LPS N-acetylglucosamine transferase (COG0707; EC 2.4.1.227): AY555_RS06120 (WP_066134777.1, 372 aa)
- MurI, Glutamate racemase (COG0796; EC 5.1.1.3): AY555_RS01530 (WP_066132505.1, 270 aa)
- DdlA, D-alanine-D-alanine ligase (COG1181; EC 6.3.2.4): AY555_RS06105 (WP_066136674.1, 309 aa)
- Alr, Alanine racemase (COG0787; EC 5.1.1.1): AY555_RS05840 (WP_066134624.1, 362 aa)
